Steroid biosynthesis - Halanaerobium hydrogeniformans
KEGG pathway has00100
Organism: Halanaerobium hydrogeniformans (Prokaryotes > Bacteria > Clostridia > Halanaerobium)
Genes are placed on KEGG's reference pathway by orthology. The organism may not use every step.
Class: Metabolism > Lipid metabolism

[Reactions]
  trans,trans-Farnesyl diphosphate => Presqualene diphosphate. 2 trans,trans-Farnesyl diphosphate <=> Diphosphate + Presqualene diphosphate (R00702, EC 2.5.1.21). Catalysed by farnesyl-diphosphate farnesyltransferase: Halsa_0837.
  Presqualene diphosphate => Squalene. Presqualene diphosphate + NADPH + H+ <=> Diphosphate + Squalene + NADP+ (R02872, EC 2.5.1.21). Catalysed by farnesyl-diphosphate farnesyltransferase: Halsa_0837.
